A KEGG organism pathway
Organism: Sporosarcina psychrophila (Prokaryotes > Bacteria > Bacilli > Sporosarcina)
Genes are placed on KEGG's reference pathway by orthology. The organism may not use every step.

Genes
* AZE41_01570: DNA-directed RNA polymerase subunit alpha [K03040; EC 2.7.7.6]
* AZE41_01395: DNA-directed RNA polymerase subunit beta [K03043; EC 2.7.7.6]
* AZE41_01400: DNA-directed RNA polymerase subunit beta' [K03046; EC 2.7.7.6]
* AZE41_19595: DNA-directed RNA polymerase subunit delta [K03048]
* AZE41_15795: DNA-directed RNA polymerase subunit omega [K03060; EC 2.7.7.6]

This pathway is RNA polymerase - Sporosarcina psychrophila.
KEGG pathway spsy03020
Class: Genetic Information Processing > Transcription
